L-cysteine biosynthesis in Dothidotthia symphoricarpi CBS 119687

Class: Amino-acid biosynthesis. Proteins placed by automatic annotation (unreviewed entries).

Sub-pathway: L-cysteine from L-homocysteine and L-serine
Step 1 of 2: cystathionine beta-synthase (EC 4.2.1.22). Genes: P153DRAFT_400545 (A0A6A6A1H1)
  L-homocysteine + L-serine = L,L-cystathionine + H2O [RHEA:10112]
